Cell wall biosynthesis in Citrobacter freundii ERR2221339
Subsystem of AGORA2 Citrobacter freundii ERR2221339, a genome-scale metabolic model of Citrobacter freundii ERR2221339, version 2.01. It holds 34 reactions and 22 genes.

1. Ethanolamine ammonia-lyase, EC 4.3.1.7
   Ethanolamine -> Acetaldehyde + Ammonium  (cytosol)
   Genes: ERR2221339.contigs.RAST.CDS.3076 or ERR2221339.contigs.RAST.CDS.3077

2. glucosamine-1-phosphate N-acetyltransferase, EC 2.3.1.157
   Acetyl-CoA + D-Glucosamine 1-phosphate -> N-Acetyl-D-glucosamine 1-phosphate + CoA + H+  (cytosol)
   Genes: ERR2221339.contigs.RAST.CDS.2003 and ERR2221339.contigs.RAST.CDS.2003

3. glutamine synthetase (uaaAgld), EC 6.3.1.2
   ATP + Ammonium + Undecaprenyl-diphospho-N-acetylmuramoyl-(N-acetylglucosamine)-L-alanyl-D-glutamyl-L-lysyl-D-alanyl-D-alanine -> ADP + H+ + phosphate + Undecaprenyl-diphospho-N-acetylmuramoyl-(N-acetylglucosamine)-L-alanyl-D-glutaminyl-L-lysyl-D-alanyl-D-alanine  (cytosol)
   Genes: ERR2221339.contigs.RAST.CDS.285

4. Hexadecanoyl(palmitoyl)-glycerol-3-phosphate O-acyltransferase
   Glycerol 3-phosphate + fa6coa,Iso-C16:0 CoA Isohexadecanoyl-CoA <-> 1-hexadecanoyl-sn-glycerol 3-phosphate + CoA  (cytosol)
   Genes: ERR2221339.contigs.RAST.CDS.445 or (ERR2221339.contigs.RAST.CDS.3471 and ERR2221339.contigs.RAST.CDS.2108)

5. phosphoglucosamine mutase, EC 5.4.2.10
   D-Glucosamine 1-phosphate <-> D-Glucosamine 6-phosphate  (cytosol)
   Genes: ERR2221339.contigs.RAST.CDS.2286

6. Stearoyl-glycerol-3-phosphate O-acyltransferase
   Glycerol 3-phosphate + Stearoyl-CoA (n-C18:0CoA) -> 1-octadecanoyl-sn-glycerol 3-phosphate + CoA  (cytosol)
   Genes: ERR2221339.contigs.RAST.CDS.445 or (ERR2221339.contigs.RAST.CDS.3471 and ERR2221339.contigs.RAST.CDS.2108)

7. Tetradecanoyl-CoA(myristoyl)-glycerol-3-phosphate O-acyltransferase
   Glycerol 3-phosphate + Tetradecanoyl-CoA (n-C14:0CoA) <-> 1-tetradecanoyl-sn-glycerol 3-phosphate + CoA  (cytosol)
   Genes: ERR2221339.contigs.RAST.CDS.445 or (ERR2221339.contigs.RAST.CDS.3471 and ERR2221339.contigs.RAST.CDS.2108)

8. dTDP-4-amino-4,6-dideoxy-D-glucose transaminase, EC 2.6.1.59
   dTDP-4-dehydro-6-deoxy-alpha-D-glucose(2-) + L-glutamate -> 2-Oxoglutarate + dTDP-4-amino-4,6-dideoxy-D-galactose  (cytosol)
   Genes: ERR2221339.contigs.RAST.CDS.153

9. dTDP-4-amino-4,6-dideoxy-D-glucose acetyltransferase, EC 2.3.1.210
   Acetyl-CoA + dTDP-4-amino-4,6-dideoxy-D-galactose -> CoA + dTDP-4-acetamido-4,6-dideoxy-D-galactose + H+  (cytosol)
   Genes: ERR2221339.contigs.RAST.CDS.154

10. DTDP-4-Dehydrorhamnose 3, 5-Epimerase, EC 5.1.3.13
   dTDP-4-dehydro-6-deoxy-alpha-D-glucose(2-) -> dTDP-4-dehydro-6-deoxy-L-mannose(2-)  (cytosol)

11. myristoyl-lipoteichoic acid synthesis (n=24), linked, N-acetylglucosamine substituted, EC 2.7.8.-
   Myristoyllipoteichoic acid (n=24), linked, unsubstituted + 24 UDP-N-acetyl-alpha-D-glucosamine(2-) <-> 24 H+ + Myristoyllipoteichoic acid (n=24), linked, N-acetyl-D-glucosamine + 24 UDP  (cytosol)
   Genes: ERR2221339.contigs.RAST.CDS.160 or ERR2221339.contigs.RAST.CDS.1524

12. palmitoyl-lipoteichoic acid synthesis (n=24), linked, N-acetylglucosamine substituted, EC 2.7.8.-
   Palmitoyllipoteichoic acid (n=24), linked, unsubstituted + 24 UDP-N-acetyl-alpha-D-glucosamine(2-) <-> 24 H+ + Palmitoyllipoteichoic acid (n=24), linked, N-acetyl-D-glucosamine + 24 UDP  (cytosol)
   Genes: ERR2221339.contigs.RAST.CDS.160 or ERR2221339.contigs.RAST.CDS.1524

13. stearoyl-lipoteichoic acid synthesis (n=24), linked, N-acetylglucosamine substituted, EC 2.7.8.-
   Stearoyllipoteichoic acid (n=24), linked, unsubstituted + 24 UDP-N-acetyl-alpha-D-glucosamine(2-) <-> 24 H+ + Stearoyllipoteichoic acid (n=24), linked, N-acetyl-D-glucosamine + 24 UDP  (cytosol)
   Genes: ERR2221339.contigs.RAST.CDS.1524 or ERR2221339.contigs.RAST.CDS.160

14. anteisopentadecanoyl-lipoteichoic acid synthesis (n=24), linked, N-acetylglucosamine substituted, EC 2.7.8.-
   Anteisopentadecanoyllipoteichoic acid (n=24), linked, unsubstituted + 24 UDP-N-acetyl-alpha-D-glucosamine(2-) <-> Anteisopentadecanoyllipoteichoic acid (n=24), linked, N-acetyl-D-glucosamine + 24 H+ + 24 UDP  (cytosol)
   Genes: ERR2221339.contigs.RAST.CDS.1524 or ERR2221339.contigs.RAST.CDS.160

15. anteisoheptadecanoyl-lipoteichoic acid synthesis (n=24), linked, N-acetylglucosamine substituted, EC 2.7.8.-
   Anteisoheptadecanoyllipoteichoic acid (n=24), linked, unsubstituted + 24 UDP-N-acetyl-alpha-D-glucosamine(2-) <-> Anteisoheptadecanoyllipoteichoic acid (n=24), linked, N-acetyl-D-glucosamine + 24 H+ + 24 UDP  (cytosol)
   Genes: ERR2221339.contigs.RAST.CDS.160 or ERR2221339.contigs.RAST.CDS.1524

16. isotetradecanoyl-lipoteichoic acid synthesis (n=24), linked, N-acetylglucosamine substituted, EC 2.7.8.-
   Isotetradecanoyllipoteichoic acid (n=24), linked, unsubstituted + 24 UDP-N-acetyl-alpha-D-glucosamine(2-) <-> 24 H+ + Isotetradecanoyllipoteichoic acid (n=24), linked, N-acetyl-D-glucosamine + 24 UDP  (cytosol)
   Genes: ERR2221339.contigs.RAST.CDS.160 or ERR2221339.contigs.RAST.CDS.1524

17. isopentadecanoyl-lipoteichoic acid synthesis (n=24), linked, N-acetylglucosamine substituted, EC 2.7.8.-
   Isopentadecanoyllipoteichoic acid (n=24), linked, unsubstituted + 24 UDP-N-acetyl-alpha-D-glucosamine(2-) <-> 24 H+ + Isopentadecanoyllipoteichoic acid (n=24), linked, N-acetyl-D-glucosamine + 24 UDP  (cytosol)
   Genes: ERR2221339.contigs.RAST.CDS.160 or ERR2221339.contigs.RAST.CDS.1524

18. isohexadecanoyl-lipoteichoic acid synthesis (n=24), linked, N-acetylglucosamine substituted, EC 2.7.8.-
   Isohexadecanoyllipoteichoic acid (n=24), linked, unsubstituted + 24 UDP-N-acetyl-alpha-D-glucosamine(2-) <-> 24 H+ + Isohexadecanoyllipoteichoic acid (n=24), linked, N-acetyl-D-glucosamine + 24 UDP  (cytosol)
   Genes: ERR2221339.contigs.RAST.CDS.160 or ERR2221339.contigs.RAST.CDS.1524

19. isoheptadecanoyl-lipoteichoic acid synthesis (n=24), linked, N-acetylglucosamine substituted, EC 2.7.8.-
   Isoheptadecanoyllipoteichoic acid (n=24), linked, unsubstituted + 24 UDP-N-acetyl-alpha-D-glucosamine(2-) <-> 24 H+ + Isoheptadecanoyllipoteichoic acid (n=24), linked, N-acetyl-D-glucosamine + 24 UDP  (cytosol)
   Genes: ERR2221339.contigs.RAST.CDS.160 or ERR2221339.contigs.RAST.CDS.1524

20. UDP-N-acetylenolpyruvoylglucosamine reductase, EC 1.1.1.158
   H+ + NADPH + UDP-N-acetyl-3-O-(1-carboxyvinyl)-D-glucosamine -> NADP+ + UDP-N-acetylmuramate  (cytosol)
   Genes: ERR2221339.contigs.RAST.CDS.13

21. UDP-N-acetylmuramoyl-L-alanine synthetase, EC 6.3.2.8
   L-alanine + ATP + UDP-N-acetylmuramate -> ADP + H+ + phosphate + UDP-N-acetylmuramoyl-L-alanine  (cytosol)
   Genes: ERR2221339.contigs.RAST.CDS.4160

22. UDP-N-acetylmuramoyl-L-alanyl-D-glutamate synthetase, EC 6.3.2.9
   ATP + D-Glutamate + UDP-N-acetylmuramoyl-L-alanine -> ADP + H+ + phosphate + UDP-N-acetylmuramoyl-L-alanyl-D-glutamate  (cytosol)
   Genes: ERR2221339.contigs.RAST.CDS.4157

23. UDP-N-acetylmuramoyl-L-alanyl-D-glutamyl-meso-2,6-diaminopimelate synthetase, EC 6.3.2.13
   meso-2,6-Diaminoheptanedioate + ATP + UDP-N-acetylmuramoyl-L-alanyl-D-glutamate -> ADP + H+ + phosphate + UDP-N-acetylmuramoyl-L-alanyl-D-gamma-glutamyl-meso-2,6-diaminopimelate  (cytosol)
   Genes: ERR2221339.contigs.RAST.CDS.4154

24. UDP-N-acetylmuramoyl-L-alanyl-D-glutamyl-meso-2,6-diaminopimeloyl-D-alanyl-D-alanine synthetase, EC 6.3.2.15
   D-Alanyl-D-alanine + ATP + UDP-N-acetylmuramoyl-L-alanyl-D-gamma-glutamyl-meso-2,6-diaminopimelate -> ADP + H+ + phosphate + UDP-N-acetylmuramoyl-L-alanyl-D-glutamyl-meso-2,6-diaminopimeloyl-D-alanyl-D-alanine  (cytosol)

25. phospho-N-acetylmuramoyl-pentapeptide-transferase (meso-2,6-diaminopimelate), EC 2.7.8.13
   Undecaprenyl phosphate + UDP-N-acetylmuramoyl-L-alanyl-D-glutamyl-meso-2,6-diaminopimeloyl-D-alanyl-D-alanine -> Undecaprenyl-diphospho-N-acetylmuramoyl-L-alanyl-D-glutamyl-meso-2,6-diaminopimeloyl-D-alanyl-D-alanine + UMP  (cytosol)
   Genes: ERR2221339.contigs.RAST.CDS.4156

26. UDP-N-acetylglucosamine-N-acetylmuramyl-(pentapeptide)pyrophosphoryl-undecaprenol N-acetylglucosamine transferase, EC 2.4.1.227
   UDP-N-acetyl-alpha-D-glucosamine(2-) + Undecaprenyl-diphospho-N-acetylmuramoyl-L-alanyl-D-glutamyl-meso-2,6-diaminopimeloyl-D-alanyl-D-alanine -> H+ + Undecaprenyl-diphospho-N-acetylmuramoyl-(N-acetylglucosamine)-L-ala-D-glu-meso-2,6-diaminopimeloyl-D-ala-D-ala + UDP  (cytosol)
   Genes: ERR2221339.contigs.RAST.CDS.4159

27. glutamine synthetase (uaagmda), EC 6.3.1.2
   ATP + Ammonium + Undecaprenyl-diphospho-N-acetylmuramoyl-(N-acetylglucosamine)-L-ala-D-glu-meso-2,6-diaminopimeloyl-D-ala-D-ala -> ADP + H+ + phosphate + Undecaprenyl-diphospho-N-acetylmuramoyl-(N-acetylglucosamine)-L-alanyl-D-glutaminyl-meso-2,6-diaminopimeloyl-D-alanyl-D-alanine  (cytosol)
   Genes: ERR2221339.contigs.RAST.CDS.285

28. Peptidoglycan subunit synthesis
   Peptidoglycan polymer (n-1 subunits) + H+ + Undecaprenyl-diphospho-N-acetylmuramoyl-(N-acetylglucosamine)-L-ala-D-glu-meso-2,6-diaminopimeloyl-D-ala-D-ala -> Peptidoglycan polymer (n subunits) + CO2 + Undecaprenyl diphosphate  (cytosol)
   Genes: ERR2221339.contigs.RAST.CDS.4210 or ERR2221339.contigs.RAST.CDS.1673

29. undecaprenyl-diphosphatase, EC 3.6.1.27
   H2O + Undecaprenyl diphosphate -> H+ + phosphate + Undecaprenyl phosphate  (cytosol)
   Genes: ERR2221339.contigs.RAST.CDS.2106

30. UDP-N-acetylglucosamine:undecaprenylphosphate N-acetylglucosamine -1-phosphate transferase, EC 2.7.8.33
   UDP-N-acetyl-alpha-D-glucosamine(2-) + Undecaprenyl phosphate -> UMP + Undecaprenyl diphospho N-acetyl-glucosamine  (cytosol)
   Genes: ERR2221339.contigs.RAST.CDS.160 or ERR2221339.contigs.RAST.CDS.1524

31. phospho-N-acetylmuramoyl-pentapeptide-transferase (gamma-glutamate), EC 2.7.8.13
   UDP-N-acetylmuramoyl-L-alanyl-gamma-D-glutamyl-L-lysyl-D-alanyl-D-alanine + Undecaprenyl phosphate -> Undecaprenyl-diphospho-N-acetylmuramoyl-L-alanyl-gamma-D-glutamyl-L-lysyl-D-alanyl-D-alanine + UMP  (cytosol)
   Genes: ERR2221339.contigs.RAST.CDS.4156

32. UDP-N-acetylglucosamine-N-acetylmuramyl-(pentapeptide)pyrophosphoryl-undecaprenol N-acetylglucosamine transferase, EC 2.4.1.227
   Undecaprenyl-diphospho-N-acetylmuramoyl-L-alanyl-gamma-D-glutamyl-L-lysyl-D-alanyl-D-alanine + UDP-N-acetyl-alpha-D-glucosamine(2-) -> H+ + Undecaprenyl-diphospho-N-acetylmuramoyl-(N-acetylglucosamine)-L-alanyl-gamma-D-glutamyl-L-lysyl-D-alanyl-D-alanine + UDP  (cytosol)
   Genes: ERR2221339.contigs.RAST.CDS.4159

33. glutamine synthetase (uaaGgla), EC 6.3.1.2
   ATP + Ammonium + Undecaprenyl-diphospho-N-acetylmuramoyl-(N-acetylglucosamine)-L-alanyl-gamma-D-glutamyl-L-lysyl-D-alanyl-D-alanine -> ADP + H+ + phosphate + Undecaprenyl-diphospho-N-acetylmuramoyl-(N-acetylglucosamine)-L-alanyl-D-isoglutaminyl-L-lysyl-D-alanyl-D-alanine  (cytosol)
   Genes: ERR2221339.contigs.RAST.CDS.285

34. Undecaprenyl diphosphate synthase, EC 2.5.1.31
   Farnesyl diphosphate + 8 Isopentenyl diphosphate -> 8 Diphosphate + Undecaprenyl diphosphate  (cytosol)
   Genes: ERR2221339.contigs.RAST.CDS.4237

Genes: ERR2221339.contigs.RAST.CDS.160, ERR2221339.contigs.RAST.CDS.1524, ERR2221339.contigs.RAST.CDS.3076, ERR2221339.contigs.RAST.CDS.3077, ERR2221339.contigs.RAST.CDS.2003, ERR2221339.contigs.RAST.CDS.285, ERR2221339.contigs.RAST.CDS.445, ERR2221339.contigs.RAST.CDS.3471, ERR2221339.contigs.RAST.CDS.2108, ERR2221339.contigs.RAST.CDS.4156, ERR2221339.contigs.RAST.CDS.4210, ERR2221339.contigs.RAST.CDS.1673, ERR2221339.contigs.RAST.CDS.2286, ERR2221339.contigs.RAST.CDS.154, ERR2221339.contigs.RAST.CDS.153, ERR2221339.contigs.RAST.CDS.4154, ERR2221339.contigs.RAST.CDS.4159, ERR2221339.contigs.RAST.CDS.4157, ERR2221339.contigs.RAST.CDS.4160, ERR2221339.contigs.RAST.CDS.13, ERR2221339.contigs.RAST.CDS.2106, ERR2221339.contigs.RAST.CDS.4237